# HL.SW.v1.0.G017336 targets

Organism: Humulus lupulus
Source: PlantRegMap
Method: promoter scan with the factor's binding motif, no further support

Genes with the motif in their promoter (661):
HL.SW.v1.0.G000004, HL.SW.v1.0.G000075, HL.SW.v1.0.G000178, HL.SW.v1.0.G000205, HL.SW.v1.0.G000277, HL.SW.v1.0.G000374, HL.SW.v1.0.G000398, HL.SW.v1.0.G000433, HL.SW.v1.0.G000495, HL.SW.v1.0.G000508, HL.SW.v1.0.G000509, HL.SW.v1.0.G000533, HL.SW.v1.0.G000825, HL.SW.v1.0.G000841, HL.SW.v1.0.G000930, HL.SW.v1.0.G000949, HL.SW.v1.0.G000991, HL.SW.v1.0.G000999, HL.SW.v1.0.G001085, HL.SW.v1.0.G001095, HL.SW.v1.0.G001287, HL.SW.v1.0.G001321, HL.SW.v1.0.G001491, HL.SW.v1.0.G001539, HL.SW.v1.0.G001624,
HL.SW.v1.0.G001641, HL.SW.v1.0.G001685, HL.SW.v1.0.G001686, HL.SW.v1.0.G001768, HL.SW.v1.0.G001786, HL.SW.v1.0.G001894, HL.SW.v1.0.G001909, HL.SW.v1.0.G001940, HL.SW.v1.0.G001970, HL.SW.v1.0.G002201, HL.SW.v1.0.G002248, HL.SW.v1.0.G002312, HL.SW.v1.0.G002469, HL.SW.v1.0.G002545, HL.SW.v1.0.G002590, HL.SW.v1.0.G002662, HL.SW.v1.0.G002743, HL.SW.v1.0.G002744, HL.SW.v1.0.G002751, HL.SW.v1.0.G002752, HL.SW.v1.0.G002756, HL.SW.v1.0.G002761, HL.SW.v1.0.G002809, HL.SW.v1.0.G002811, HL.SW.v1.0.G002870,
HL.SW.v1.0.G002879, HL.SW.v1.0.G002894, HL.SW.v1.0.G003015, HL.SW.v1.0.G003044, HL.SW.v1.0.G003188, HL.SW.v1.0.G003199, HL.SW.v1.0.G003398, HL.SW.v1.0.G003524, HL.SW.v1.0.G003812, HL.SW.v1.0.G003822, HL.SW.v1.0.G003895, HL.SW.v1.0.G004225, HL.SW.v1.0.G004449, HL.SW.v1.0.G004582, HL.SW.v1.0.G004597, HL.SW.v1.0.G004675, HL.SW.v1.0.G004688, HL.SW.v1.0.G004775, HL.SW.v1.0.G004784, HL.SW.v1.0.G004834, HL.SW.v1.0.G004896, HL.SW.v1.0.G004947, HL.SW.v1.0.G004957, HL.SW.v1.0.G005042, HL.SW.v1.0.G005233,
HL.SW.v1.0.G005311, HL.SW.v1.0.G005443, HL.SW.v1.0.G005482, HL.SW.v1.0.G005503, HL.SW.v1.0.G005524, HL.SW.v1.0.G005559, HL.SW.v1.0.G005630, HL.SW.v1.0.G005669, HL.SW.v1.0.G005699, HL.SW.v1.0.G005819, HL.SW.v1.0.G005841, HL.SW.v1.0.G005911, HL.SW.v1.0.G005980, HL.SW.v1.0.G005981, HL.SW.v1.0.G005988, HL.SW.v1.0.G006112, HL.SW.v1.0.G006132, HL.SW.v1.0.G006356, HL.SW.v1.0.G006380, HL.SW.v1.0.G006381, HL.SW.v1.0.G006422, HL.SW.v1.0.G006626, HL.SW.v1.0.G006632, HL.SW.v1.0.G006652, HL.SW.v1.0.G006658,
HL.SW.v1.0.G006666, HL.SW.v1.0.G006705, HL.SW.v1.0.G006753, HL.SW.v1.0.G006909, HL.SW.v1.0.G007103, HL.SW.v1.0.G007104, HL.SW.v1.0.G007119, HL.SW.v1.0.G007171, HL.SW.v1.0.G007183, HL.SW.v1.0.G007330, HL.SW.v1.0.G007539, HL.SW.v1.0.G007582, HL.SW.v1.0.G007624, HL.SW.v1.0.G007654, HL.SW.v1.0.G007699, HL.SW.v1.0.G007740, HL.SW.v1.0.G007850, HL.SW.v1.0.G007851, HL.SW.v1.0.G007855, HL.SW.v1.0.G007918, HL.SW.v1.0.G008000, HL.SW.v1.0.G008129, HL.SW.v1.0.G008266, HL.SW.v1.0.G008271, HL.SW.v1.0.G008389,
HL.SW.v1.0.G008438, HL.SW.v1.0.G008452, HL.SW.v1.0.G008453, HL.SW.v1.0.G008454, HL.SW.v1.0.G008514, HL.SW.v1.0.G008533, HL.SW.v1.0.G008540, HL.SW.v1.0.G008757, HL.SW.v1.0.G008843, HL.SW.v1.0.G008904, HL.SW.v1.0.G008907, HL.SW.v1.0.G008968, HL.SW.v1.0.G008969, HL.SW.v1.0.G009106, HL.SW.v1.0.G009110, HL.SW.v1.0.G009158, HL.SW.v1.0.G009187, HL.SW.v1.0.G009201, HL.SW.v1.0.G009258, HL.SW.v1.0.G009272, HL.SW.v1.0.G009329, HL.SW.v1.0.G009372, HL.SW.v1.0.G009445, HL.SW.v1.0.G009460, HL.SW.v1.0.G009513,
HL.SW.v1.0.G009567, HL.SW.v1.0.G009663, HL.SW.v1.0.G009701, HL.SW.v1.0.G009761, HL.SW.v1.0.G009792, HL.SW.v1.0.G009844, HL.SW.v1.0.G009856, HL.SW.v1.0.G009902, HL.SW.v1.0.G009903, HL.SW.v1.0.G009998, HL.SW.v1.0.G010008, HL.SW.v1.0.G010126, HL.SW.v1.0.G010154, HL.SW.v1.0.G010264, HL.SW.v1.0.G010268, HL.SW.v1.0.G010307, HL.SW.v1.0.G010322, HL.SW.v1.0.G010397, HL.SW.v1.0.G010538, HL.SW.v1.0.G010581, HL.SW.v1.0.G010666, HL.SW.v1.0.G010719, HL.SW.v1.0.G010730, HL.SW.v1.0.G011003, HL.SW.v1.0.G011043,
HL.SW.v1.0.G011162, HL.SW.v1.0.G011212, HL.SW.v1.0.G011237, HL.SW.v1.0.G011322, HL.SW.v1.0.G011325, HL.SW.v1.0.G011327, HL.SW.v1.0.G011342, HL.SW.v1.0.G011390, HL.SW.v1.0.G011616, HL.SW.v1.0.G011620, HL.SW.v1.0.G011692, HL.SW.v1.0.G011702, HL.SW.v1.0.G011881, HL.SW.v1.0.G011883, HL.SW.v1.0.G011913, HL.SW.v1.0.G011933, HL.SW.v1.0.G011958, HL.SW.v1.0.G012098, HL.SW.v1.0.G012184, HL.SW.v1.0.G012222, HL.SW.v1.0.G012322, HL.SW.v1.0.G012533, HL.SW.v1.0.G012588, HL.SW.v1.0.G012614, HL.SW.v1.0.G012677,
HL.SW.v1.0.G012694, HL.SW.v1.0.G012724, HL.SW.v1.0.G012850, HL.SW.v1.0.G012858, HL.SW.v1.0.G013059, HL.SW.v1.0.G013102, HL.SW.v1.0.G013252, HL.SW.v1.0.G013496, HL.SW.v1.0.G013511, HL.SW.v1.0.G013740, HL.SW.v1.0.G013950, HL.SW.v1.0.G013986, HL.SW.v1.0.G014070, HL.SW.v1.0.G014117, HL.SW.v1.0.G014188, HL.SW.v1.0.G014258, HL.SW.v1.0.G014262, HL.SW.v1.0.G014264, HL.SW.v1.0.G014268, HL.SW.v1.0.G014292, HL.SW.v1.0.G014430, HL.SW.v1.0.G014506, HL.SW.v1.0.G014577, HL.SW.v1.0.G014688, HL.SW.v1.0.G014766,
HL.SW.v1.0.G014867, HL.SW.v1.0.G014890, HL.SW.v1.0.G014902, HL.SW.v1.0.G015009, HL.SW.v1.0.G015027, HL.SW.v1.0.G015078, HL.SW.v1.0.G015104, HL.SW.v1.0.G015212, HL.SW.v1.0.G015347, HL.SW.v1.0.G015394, HL.SW.v1.0.G015476, HL.SW.v1.0.G015509, HL.SW.v1.0.G015773, HL.SW.v1.0.G015790, HL.SW.v1.0.G015798, HL.SW.v1.0.G015847, HL.SW.v1.0.G015924, HL.SW.v1.0.G015942, HL.SW.v1.0.G016005, HL.SW.v1.0.G016144, HL.SW.v1.0.G016153, HL.SW.v1.0.G016186, HL.SW.v1.0.G016205, HL.SW.v1.0.G016410, HL.SW.v1.0.G016440,
HL.SW.v1.0.G016455, HL.SW.v1.0.G016462, HL.SW.v1.0.G016481, HL.SW.v1.0.G016667, HL.SW.v1.0.G016763, HL.SW.v1.0.G016828, HL.SW.v1.0.G016907, HL.SW.v1.0.G016908, HL.SW.v1.0.G016937, HL.SW.v1.0.G017164, HL.SW.v1.0.G017179, HL.SW.v1.0.G017265, HL.SW.v1.0.G017277, HL.SW.v1.0.G017648, HL.SW.v1.0.G017724, HL.SW.v1.0.G017768, HL.SW.v1.0.G017778, HL.SW.v1.0.G017835, HL.SW.v1.0.G018016, HL.SW.v1.0.G018061, HL.SW.v1.0.G018080, HL.SW.v1.0.G018107, HL.SW.v1.0.G018438, HL.SW.v1.0.G018457, HL.SW.v1.0.G018465,
HL.SW.v1.0.G018525, HL.SW.v1.0.G018526, HL.SW.v1.0.G018562, HL.SW.v1.0.G018697, HL.SW.v1.0.G018723, HL.SW.v1.0.G018768, HL.SW.v1.0.G018898, HL.SW.v1.0.G019032, HL.SW.v1.0.G019040, HL.SW.v1.0.G019056, HL.SW.v1.0.G019161, HL.SW.v1.0.G019311, HL.SW.v1.0.G019392, HL.SW.v1.0.G019403, HL.SW.v1.0.G019404, HL.SW.v1.0.G019448, HL.SW.v1.0.G019504, HL.SW.v1.0.G019559, HL.SW.v1.0.G019611, HL.SW.v1.0.G019674, HL.SW.v1.0.G019715, HL.SW.v1.0.G019799, HL.SW.v1.0.G019895, HL.SW.v1.0.G019953, HL.SW.v1.0.G020050,
HL.SW.v1.0.G020073, HL.SW.v1.0.G020157, HL.SW.v1.0.G020190, HL.SW.v1.0.G020268, HL.SW.v1.0.G020426, HL.SW.v1.0.G020491, HL.SW.v1.0.G020540, HL.SW.v1.0.G020603, HL.SW.v1.0.G020677, HL.SW.v1.0.G020737, HL.SW.v1.0.G020801, HL.SW.v1.0.G020863, HL.SW.v1.0.G020975, HL.SW.v1.0.G021028, HL.SW.v1.0.G021030, HL.SW.v1.0.G021071, HL.SW.v1.0.G021263, HL.SW.v1.0.G021399, HL.SW.v1.0.G021412, HL.SW.v1.0.G021459, HL.SW.v1.0.G021505, HL.SW.v1.0.G021536, HL.SW.v1.0.G021664, HL.SW.v1.0.G021929, HL.SW.v1.0.G021943,
HL.SW.v1.0.G022027, HL.SW.v1.0.G022230, HL.SW.v1.0.G022541, HL.SW.v1.0.G022610, HL.SW.v1.0.G022678, HL.SW.v1.0.G022684, HL.SW.v1.0.G022731, HL.SW.v1.0.G022744, HL.SW.v1.0.G022780, HL.SW.v1.0.G022828, HL.SW.v1.0.G022840, HL.SW.v1.0.G022946, HL.SW.v1.0.G023044, HL.SW.v1.0.G023106, HL.SW.v1.0.G023171, HL.SW.v1.0.G023268, HL.SW.v1.0.G023400, HL.SW.v1.0.G023647, HL.SW.v1.0.G023661, HL.SW.v1.0.G023668, HL.SW.v1.0.G023709, HL.SW.v1.0.G023725, HL.SW.v1.0.G023765, HL.SW.v1.0.G023811, HL.SW.v1.0.G023826,
HL.SW.v1.0.G023827, HL.SW.v1.0.G023934, HL.SW.v1.0.G023954, HL.SW.v1.0.G024244, HL.SW.v1.0.G024263, HL.SW.v1.0.G024273, HL.SW.v1.0.G024318, HL.SW.v1.0.G024319, HL.SW.v1.0.G024457, HL.SW.v1.0.G024538, HL.SW.v1.0.G024552, HL.SW.v1.0.G024652, HL.SW.v1.0.G024873, HL.SW.v1.0.G024886, HL.SW.v1.0.G024985, HL.SW.v1.0.G025040, HL.SW.v1.0.G025062, HL.SW.v1.0.G025078, HL.SW.v1.0.G025102, HL.SW.v1.0.G025186, HL.SW.v1.0.G025246, HL.SW.v1.0.G025271, HL.SW.v1.0.G025441, HL.SW.v1.0.G025503, HL.SW.v1.0.G025540,
HL.SW.v1.0.G025715, HL.SW.v1.0.G025809, HL.SW.v1.0.G025825, HL.SW.v1.0.G025965, HL.SW.v1.0.G025979, HL.SW.v1.0.G025992, HL.SW.v1.0.G026076, HL.SW.v1.0.G026083, HL.SW.v1.0.G026099, HL.SW.v1.0.G026258, HL.SW.v1.0.G026349, HL.SW.v1.0.G026420, HL.SW.v1.0.G026451, HL.SW.v1.0.G026538, HL.SW.v1.0.G026568, HL.SW.v1.0.G026915, HL.SW.v1.0.G026919, HL.SW.v1.0.G026972, HL.SW.v1.0.G027122, HL.SW.v1.0.G027125, HL.SW.v1.0.G027358, HL.SW.v1.0.G027503, HL.SW.v1.0.G027507, HL.SW.v1.0.G027509, HL.SW.v1.0.G027529,
HL.SW.v1.0.G027567, HL.SW.v1.0.G027643, HL.SW.v1.0.G027647, HL.SW.v1.0.G027715, HL.SW.v1.0.G027723, HL.SW.v1.0.G027850, HL.SW.v1.0.G027940, HL.SW.v1.0.G027969, HL.SW.v1.0.G028091, HL.SW.v1.0.G028180, HL.SW.v1.0.G028251, HL.SW.v1.0.G028266, HL.SW.v1.0.G028296, HL.SW.v1.0.G028369, HL.SW.v1.0.G028392, HL.SW.v1.0.G028402, HL.SW.v1.0.G028468, HL.SW.v1.0.G028586, HL.SW.v1.0.G028594, HL.SW.v1.0.G028681, HL.SW.v1.0.G028704, HL.SW.v1.0.G028739, HL.SW.v1.0.G028743, HL.SW.v1.0.G028841, HL.SW.v1.0.G028842,
HL.SW.v1.0.G028937, HL.SW.v1.0.G029236, HL.SW.v1.0.G029306, HL.SW.v1.0.G029319, HL.SW.v1.0.G029385, HL.SW.v1.0.G029445, HL.SW.v1.0.G029710, HL.SW.v1.0.G029827, HL.SW.v1.0.G029843, HL.SW.v1.0.G029847, HL.SW.v1.0.G029855, HL.SW.v1.0.G029931, HL.SW.v1.0.G029935, HL.SW.v1.0.G029977, HL.SW.v1.0.G030024, HL.SW.v1.0.G030061, HL.SW.v1.0.G030063, HL.SW.v1.0.G030113, HL.SW.v1.0.G030118, HL.SW.v1.0.G030195, HL.SW.v1.0.G030266, HL.SW.v1.0.G030281, HL.SW.v1.0.G030403, HL.SW.v1.0.G030612, HL.SW.v1.0.G030639,
HL.SW.v1.0.G030673, HL.SW.v1.0.G030798, HL.SW.v1.0.G030885, HL.SW.v1.0.G031075, HL.SW.v1.0.G031123, HL.SW.v1.0.G031301, HL.SW.v1.0.G031321, HL.SW.v1.0.G031354, HL.SW.v1.0.G031409, HL.SW.v1.0.G031424, HL.SW.v1.0.G031430, HL.SW.v1.0.G031451, HL.SW.v1.0.G031482, HL.SW.v1.0.G031526, HL.SW.v1.0.G031573, HL.SW.v1.0.G031602, HL.SW.v1.0.G031634, HL.SW.v1.0.G031635, HL.SW.v1.0.G031639, HL.SW.v1.0.G031681, HL.SW.v1.0.G031892, HL.SW.v1.0.G031962, HL.SW.v1.0.G031998, HL.SW.v1.0.G032027, HL.SW.v1.0.G032039,
HL.SW.v1.0.G032053, HL.SW.v1.0.G032072, HL.SW.v1.0.G032101, HL.SW.v1.0.G032135, HL.SW.v1.0.G032209, HL.SW.v1.0.G032341, HL.SW.v1.0.G032353, HL.SW.v1.0.G032406, HL.SW.v1.0.G032407, HL.SW.v1.0.G032544, HL.SW.v1.0.G032626, HL.SW.v1.0.G032644, HL.SW.v1.0.G032791, HL.SW.v1.0.G033048, HL.SW.v1.0.G033049, HL.SW.v1.0.G033069, HL.SW.v1.0.G033386, HL.SW.v1.0.G033490, HL.SW.v1.0.G033644, HL.SW.v1.0.G033782, HL.SW.v1.0.G033790, HL.SW.v1.0.G033860, HL.SW.v1.0.G033892, HL.SW.v1.0.G034079, HL.SW.v1.0.G034083,
HL.SW.v1.0.G034134, HL.SW.v1.0.G034141, HL.SW.v1.0.G034165, HL.SW.v1.0.G034206, HL.SW.v1.0.G034295, HL.SW.v1.0.G034461, HL.SW.v1.0.G034544, HL.SW.v1.0.G034677, HL.SW.v1.0.G034693, HL.SW.v1.0.G034694, HL.SW.v1.0.G034898, HL.SW.v1.0.G034900, HL.SW.v1.0.G034947, HL.SW.v1.0.G035177, HL.SW.v1.0.G035229, HL.SW.v1.0.G035295, HL.SW.v1.0.G035341, HL.SW.v1.0.G035346, HL.SW.v1.0.G035446, HL.SW.v1.0.G035481, HL.SW.v1.0.G035517, HL.SW.v1.0.G035532, HL.SW.v1.0.G035665, HL.SW.v1.0.G035666, HL.SW.v1.0.G035705,
HL.SW.v1.0.G035720, HL.SW.v1.0.G035745, HL.SW.v1.0.G035746, HL.SW.v1.0.G036183, HL.SW.v1.0.G036384, HL.SW.v1.0.G036388, HL.SW.v1.0.G036626, HL.SW.v1.0.G036717, HL.SW.v1.0.G036744, HL.SW.v1.0.G036806, HL.SW.v1.0.G036880, HL.SW.v1.0.G036983, HL.SW.v1.0.G036987, HL.SW.v1.0.G036988, HL.SW.v1.0.G037918, HL.SW.v1.0.G038056, HL.SW.v1.0.G038059, HL.SW.v1.0.G038127, HL.SW.v1.0.G038151, HL.SW.v1.0.G038202, HL.SW.v1.0.G038296, HL.SW.v1.0.G038341, HL.SW.v1.0.G038349, HL.SW.v1.0.G038537, HL.SW.v1.0.G038558,
HL.SW.v1.0.G038626, HL.SW.v1.0.G038661, HL.SW.v1.0.G038757, HL.SW.v1.0.G038770, HL.SW.v1.0.G038803, HL.SW.v1.0.G038846, HL.SW.v1.0.G038941, HL.SW.v1.0.G039015, HL.SW.v1.0.G039293, HL.SW.v1.0.G039339, HL.SW.v1.0.G039343, HL.SW.v1.0.G039612, HL.SW.v1.0.G039855, HL.SW.v1.0.G039878, HL.SW.v1.0.G039954, HL.SW.v1.0.G039963, HL.SW.v1.0.G040081, HL.SW.v1.0.G040109, HL.SW.v1.0.G040165, HL.SW.v1.0.G040210, HL.SW.v1.0.G040377, HL.SW.v1.0.G040416, HL.SW.v1.0.G040442, HL.SW.v1.0.G040498, HL.SW.v1.0.G040530,
HL.SW.v1.0.G040549, HL.SW.v1.0.G040557, HL.SW.v1.0.G040639, HL.SW.v1.0.G040754, HL.SW.v1.0.G040805, HL.SW.v1.0.G040866, HL.SW.v1.0.G040963, HL.SW.v1.0.G041151, HL.SW.v1.0.G041184, HL.SW.v1.0.G041197, HL.SW.v1.0.G041267, HL.SW.v1.0.G041268, HL.SW.v1.0.G041452, HL.SW.v1.0.G041501, HL.SW.v1.0.G041519, HL.SW.v1.0.G041748, HL.SW.v1.0.G041761, HL.SW.v1.0.G041763, HL.SW.v1.0.G041821, HL.SW.v1.0.G042039, HL.SW.v1.0.G042091, HL.SW.v1.0.G042190, HL.SW.v1.0.G042239, HL.SW.v1.0.G042278, HL.SW.v1.0.G042293,
HL.SW.v1.0.G042378, HL.SW.v1.0.G042415, HL.SW.v1.0.G042558, HL.SW.v1.0.G042698, HL.SW.v1.0.G042699, HL.SW.v1.0.G042711, HL.SW.v1.0.G042766, HL.SW.v1.0.G042778, HL.SW.v1.0.G042828, HL.SW.v1.0.G042859, HL.SW.v1.0.G043109, HL.SW.v1.0.G043224, HL.SW.v1.0.G043379, HL.SW.v1.0.G043412, HL.SW.v1.0.G043590, HL.SW.v1.0.G043633, HL.SW.v1.0.G043703, HL.SW.v1.0.G043704, HL.SW.v1.0.G043945, HL.SW.v1.0.G044057, HL.SW.v1.0.G044190, HL.SW.v1.0.G044244, HL.SW.v1.0.G044255, HL.SW.v1.0.G044265, HL.SW.v1.0.G044297,
HL.SW.v1.0.G044298, HL.SW.v1.0.G044396, HL.SW.v1.0.G044443, HL.SW.v1.0.G044504, HL.SW.v1.0.G044541, HL.SW.v1.0.G044771, HL.SW.v1.0.G044881, HL.SW.v1.0.G044925, HL.SW.v1.0.G045053, HL.SW.v1.0.G045075, HL.SW.v1.0.G045078, HL.SW.v1.0.G045109, HL.SW.v1.0.G045187, HL.SW.v1.0.G045198, HL.SW.v1.0.G045222, HL.SW.v1.0.G045316, HL.SW.v1.0.G045354, HL.SW.v1.0.G045400, HL.SW.v1.0.G045420, HL.SW.v1.0.G045425, HL.SW.v1.0.G045521, HL.SW.v1.0.G045592, HL.SW.v1.0.G045628, HL.SW.v1.0.G045649, HL.SW.v1.0.G045828,
HL.SW.v1.0.G045928, HL.SW.v1.0.G046024, HL.SW.v1.0.G046028, HL.SW.v1.0.G046244, HL.SW.v1.0.G046253, HL.SW.v1.0.G046441, HL.SW.v1.0.G046456, HL.SW.v1.0.G046461, HL.SW.v1.0.G046519, HL.SW.v1.0.G046523, HL.SW.v1.0.G046713
